ICOSLG
Organism: Ovis aries

Ligands in cell-cell communication lists:
1. ICOS: listed by ConnectomeDB2025; inferred from the human pair; PMID 23275603